A KEGG organism pathway
Organism: Erysipelothrix larvae (Prokaryotes > Bacteria > other Bacillota > Erysipelothrix)
The steps and any description are KEGG's general ones. This genome's genes are matched to them by orthology.

## Genes
* AOC36_01625: preprotein translocase subunit SecE [K03073]
* AOC36_01825: preprotein translocase subunit SecG [K03075]
* AOC36_06105: preprotein translocase subunit SecY [K03076]
* AOC36_11615: hypothetical protein [K03217]
* AOC36_00395: preprotein translocase subunit SecA [K03070; EC 7.4.2.8]
* AOC36_04705: signal recognition particle-docking protein FtsY [K03110]
* AOC36_05810: signal recognition particle [K03106; EC 3.6.5.4]

The pathway described above: Bacterial secretion system - Erysipelothrix larvae
KEGG pathway erl03070
Class: Environmental Information Processing > Membrane transport

Gram-negative bacteria secrete a wide range of proteins whose functions include biogenesis of organelles, such as pilli and flagella, nutrient acquisition, virulence, and efflux of drugs and other toxins. Six distinct secretion systems have been shown to mediate protein export through the inner and outer membranes of Gram-negative bacteria. These pathways are highly conserved throughout the Gram-negative bacterial species. In Gram-positive bacteria, secreted proteins are commonly translocated across the single membrane by the Sec pathway or the two-arginine (Tat) pathway.
